Organism: Rattus norvegicus (translated from human by orthology)
Evidence: text mining, prediction, high-throughput screens or automatic expansion of pathway diagrams; not curated as such by hand

Text-mined or predicted regulation:
- Transcription factors without a cited paper, each regulates transcription of [this gene product]: A0A8I5ZMQ8, A6IHU9, Egr1, Esr1, Hnf4a, Tfap2c, Zfp263 [PAZAR, DoRothEA confidence D]; A6HL66 [ReMap, DoRothEA confidence D]

Target: Kndc1
Identifier: D4A8Q2